# Photosynthesis > photophosphorylation > photosystem I > LHC-I complex > component LHCa1

Organism: Eragrostis curvula
Source: MapMan bin assignment (PLAZA 5.0)

Genes assigned to this bin (1):
- EJB05_45009

Identifier: 1.1.4.1.1
Parent bin: Photosynthesis > photophosphorylation > photosystem I > LHC-I complex
